Small cell lung cancer - Bubalus bubalis (water buffalo)
KEGG pathway bbub05222
Organism: Bubalus bubalis (water buffalo) (Eukaryotes > Animals > Mammals > Artiodactyla)
Genes are placed on KEGG's reference pathway by orthology. The organism may not use every step.
Class: Human Diseases > Cancer: specific types

## Interactions and regulation (reference wiring, genes placed by orthology)
* Key: -> activation, -| inhibition, => induced expression, =| repressed expression, --- binding, -+- dissociation, ..> indirect effect, -/- lost interaction, ... state change.
* Retinoate/9-cis-Retinoic acid -/- the complex of RXRA/RXRB/RXRG + RARB
* BCL2 -| BAX
* TP53 -/- CDKN1A; GADD45A/GADD45B/GADD45G; BAX; BAK1; DDB2; POLK
* 102391189 [CYC]/112581627 [CYC] -/- CASP9
* CASP9 -/- CASP3
* APAF1 -/- CASP9
* E2F1/E2F2/E2F3 -+- RB1
* the complex of MAX/102403823 [MAX] + MYC => the complex of CDK4/CDK6 + CCND1; CKS2/CKS1B/102410373 [CKS1]
* the complex of MAX/102403823 [MAX] + MYC -| ZBTB17
* ZBTB17 => CDKN2B
* CDKN2B -| the complex of CDK4/CDK6 + CCND1
* the complex of CDK4/CDK6 + CCND1 phosphorylates RB1
* CKS2/CKS1B/102410373 [CKS1] -> SKP2
* SKP2 -| CDKN1B
* CDKN1B -| the complex of CCNE1/CCNE2 + CDK2
* the complex of CCNE1/CCNE2 + CDK2 phosphorylates RB1
* LAMC1 group (LAMC1, LAMB1, LAMA1, LAMA2, FN1, COL4A4, COL4A5, COL4A2, COL4A1, COL4A6, COL4A3, LAMA3, LAMA5, LAMA4, LAMB3, LAMB4, LAMC2, LAMC3, 102396042 [LAMB2], 102398665 [LAMB2]) -> the complex of ITGB1/102401695 [ITGB1] + ITGA2B group (ITGA2B, ITGA2, ITGA3, ITGA6, ITGAV)
* the complex of ITGB1/102401695 [ITGB1] + ITGA2B group -> PTK2
* PTK2 -> PIK3CA group (PIK3CA, PIK3CB, PIK3CD, PIK3R2, PIK3R1, 102395384 [PIK3R1_2_3])
* PIK3CA group is linked to AKT3/AKT1/AKT2 via Phosphatidylinositol-3,4,5-trisphosphate
* AKT3/AKT1/AKT2 -> CHUK/IKBKB/IKBKG (phosphorylation)
* CHUK/IKBKB/IKBKG phosphorylates NFKBIA
* NFKBIA -+- NFKB1/RELA
* NFKB1/RELA => CCND1; BIRC3 group (BIRC3, XIAP, BIRC7, 102394850 [BIRC2_3]); BCL2L1/102411013 [BCL2L1]; TRAF1 group (TRAF1, TRAF2, TRAF3, TRAF6, TRAF4, TRAF5); PTGS2; NOS2
* PTEN -/- Phosphatidylinositol-3,4,5-trisphosphate

## Genes
* PIK3CA (102400519): phosphatidylinositol 4,5-bisphosphate 3-kinase catalytic subunit alpha isoform [K00922; EC 2.7.1.153]
* PIK3CB (102404165): phosphatidylinositol 4,5-bisphosphate 3-kinase catalytic subunit beta isoform isoform X1 [K00922; EC 2.7.1.153]
* PIK3CD (102404610): phosphatidylinositol 4,5-bisphosphate 3-kinase catalytic subunit delta isoform isoform X1 [K00922; EC 2.7.1.153]
* PTEN (102405361): phosphatidylinositol 3,4,5-trisphosphate 3-phosphatase and dual-specificity protein phosphatase PTEN [K01110; EC 3.1.3.16, 3.1.3.48, 3.1.3.67]
* FHIT (102395326): bis(5'-adenosyl)-triphosphatase [K01522; EC 3.6.1.29]
* APAF1 (102396152): apoptotic protease-activating factor 1 isoform X3 [K02084]
* CDK4 (102412787): cyclin-dependent kinase 4 [K02089; EC 2.7.11.22]
* CDK6 (102407325): cyclin-dependent kinase 6 isoform X2 [K02091; EC 2.7.11.22]
* BAX (102400076): apoptosis regulator BAX isoform X1 [K02159]
* BCL2 (102402077): apoptosis regulator Bcl-2 isoform X3 [K02161]
* CASP3 (102415768): caspase-3 [K02187; EC 3.4.22.56]
* CDK2 (102398457): cyclin-dependent kinase 2 isoform X1 [K02206; EC 2.7.11.22]
* CKS2 (102395879): cyclin-dependent kinase regulatory subunit CKS1 [K02219]
* CKS1B (102409190): cyclin-dependent kinase regulatory subunit CKS1 [K02219]
* 102410373: cyclin-dependent kinase regulatory subunit CKS1 [K02219]
* NFKB1 (102403930): nuclear factor NF-kappa-B p105 subunit isoform X2 [K02580]
* 102395384: phosphoinositide-3-kinase regulatory subunit alpha/beta/delta [K02649]
* PIK3R2 (102404517): phosphatidylinositol 3-kinase regulatory subunit beta isoform X1 [K02649]
* PIK3R1 (102415109): phosphatidylinositol 3-kinase regulatory subunit alpha isoform X1 [K02649]
* TRAF1 (102399965): TNF receptor-associated factor 1 isoform X1 [K03172]
* TRAF2 (102395129): TNF receptor-associated factor 2 isoform X2 [K03173; EC 2.3.2.27]
* TRAF3 (102402262): TNF receptor-associated factor 3 isoform X2 [K03174]
* TRAF6 (102399580): TNF receptor-associated factor 6 [K03175; EC 2.3.2.27]
* POLK (102395618): DNA polymerase kappa isoform X3 [K03511; EC 2.7.7.7]
* SKP2 (102395935): S-phase kinase-associated protein 2 isoform X2 [K03875]
* MYC (102402664): myc proto-oncogene protein isoform X1 [K04377]
* CASP9 (102412012): caspase-9 [K04399; EC 3.4.22.62]
* GADD45A (102401934): growth arrest and DNA damage-inducible protein GADD45 alpha [K04402]
* GADD45B (102410115): growth arrest and DNA damage-inducible protein GADD45 beta [K04402]
* GADD45G (102410587): growth arrest and DNA damage-inducible protein GADD45 gamma [K04402]
* TP53 (102402069): cellular tumor antigen p53 isoform X1 [K04451]
* 102403823: protein max-like [K04453]
* MAX (102407719): protein max isoform X1 [K04453]
* AKT3 (102391021): RAC-gamma serine/threonine-protein kinase isoform X4 [K04456; EC 2.7.11.1]
* AKT1 (102397969): RAC-alpha serine/threonine-protein kinase isoform X1 [K04456; EC 2.7.11.1]
* AKT2 (102398761): RAC-beta serine/threonine-protein kinase [K04456; EC 2.7.11.1]
* CHUK (102399613): inhibitor of nuclear factor kappa-B kinase subunit alpha isoform X3 [K04467; EC 2.7.11.10]
* CCND1 (102411133): G1/S-specific cyclin-D1 [K04503]
* 102411013: bcl-2-like protein 1 [K04570]
* BCL2L1 (102416581): bcl-2-like protein 1 [K04570]
* CDKN2B (102406954): cyclin-dependent kinase 4 inhibitor B [K04685]
* XIAP (102404023): E3 ubiquitin-protein ligase XIAP [K04725; EC 2.3.2.27]
* NFKBIA (102412626): NF-kappa-B inhibitor alpha [K04734]
* RELA (102397938): transcription factor P65 [K04735]
* LAMC1 (102393766): laminin subunit gamma-1 [K05635]
* LAMB1 (102412743): laminin subunit beta-1 [K05636]
* LAMA1 (102398304): laminin subunit alpha-1 [K05637]
* LAMA2 (102413540): laminin subunit alpha-2 isoform X2 [K05637]
* FN1 (102410593): fibronectin isoform X12 [K05717]
* ITGB1 (102401423): integrin beta-1 isoform X1 [K05719]
* 102401695: LOW QUALITY PROTEIN: integrin beta-1-like [K05719]
* PTK2 (102389136): focal adhesion kinase 1 isoform X16 [K05725; EC 2.7.10.2]
* COL4A4 (102389047): collagen alpha-4(IV) chain isoform X2 [K06237]
* COL4A5 (102399306): collagen alpha-5(IV) chain isoform X5 [K06237]
* COL4A2 (102403266): collagen alpha-2(IV) chain [K06237]
* COL4A1 (102405654): collagen alpha-1(IV) chain [K06237]
* COL4A6 (102410702): collagen alpha-6(IV) chain isoform X1 [K06237]
* COL4A3 (102416276): collagen alpha-3(IV) chain isoform X1 [K06237]
* LAMA3 (102404504): laminin subunit alpha-3 isoform X1 [K06240]
* LAMA5 (102415747): laminin subunit alpha-5 isoform X1 [K06240]
* LAMA4 (102391381): laminin subunit alpha-4 isoform X2 [K06241]
* 102396042: laminin, beta 2 [K06243]
* 102398665: laminin, beta 2 [K06243]
* LAMB3 (102407847): laminin subunit beta-3 isoform X1 [K06244]
* LAMB4 (102412416): LOW QUALITY PROTEIN: laminin subunit beta-4 [K06245]
* LAMC2 (102394621): laminin subunit gamma-2 [K06246]
* LAMC3 (102409995): laminin subunit gamma-3 isoform X1 [K06247]
* ITGA2B (102401103): integrin alpha-IIb isoform X1 [K06476]
* ITGA2 (102412068): integrin alpha-2 [K06481]
* ITGA3 (102390332): integrin alpha-3 isoform X1 [K06482]
* ITGA6 (102415854): integrin alpha-6 isoform X1 [K06485]
* ITGAV (102406315): integrin alpha-V isoform X2 [K06487]
* RB1 (102400134): retinoblastoma-associated protein [K06618]
* E2F3 (102394305): transcription factor E2F3 isoform X1 [K06620]
* CDKN1B (102406138): cyclin-dependent kinase inhibitor 1B [K06624]
* CDKN1A (102403077): cyclin-dependent kinase inhibitor 1 [K06625]
* CCNE1 (102389005): G1/S-specific cyclin-E1 isoform X1 [K06626]
* CCNE2 (102390852): G1/S-specific cyclin-E2 [K06626]
* IKBKB (102398886): inhibitor of nuclear factor kappa-B kinase subunit beta isoform X1 [K07209; EC 2.7.11.10]
* IKBKG (102394706): NF-kappa-B essential modulator isoform X6 [K07210]
* RXRA (102404333): retinoic acid receptor RXR-alpha isoform X1 [K08524]
* RXRB (102408491): retinoic acid receptor RXR-beta isoform X1 [K08525]
* RXRG (102401292): retinoic acid receptor RXR-gamma isoform X1 [K08526]
* RARB (102389053): retinoic acid receptor beta isoform X2 [K08528]
* 102391189: cytochrome c [K08738]
* 112581627: cytochrome c [K08738]
* E2F2 (102403332): transcription factor E2F2 [K09389]
* TRAF4 (102410311): TNF receptor-associated factor 4 [K09848]
* TRAF5 (102413198): TNF receptor-associated factor 5 [K09849]
* DDB2 (102390671): DNA damage-binding protein 2 isoform X4 [K10140]
* ZBTB17 (102396778): zinc finger and BTB domain-containing protein 17 isoform X1 [K10500]
* PTGS2 (102416528): prostaglandin G/H synthase 2 [K11987; EC 1.14.99.1]
* NOS2 (102401026): nitric oxide synthase, inducible isoform X1 [K13241; EC 1.14.13.39]
* BAK1 (102403948): bcl-2 homologous antagonist/killer [K14021]
* BIRC3 (102394110): baculoviral IAP repeat-containing protein 3 isoform X1 [K16060]
* 102394850: baculoviral IAP repeat-containing protein 2/3 [K16060]
* BIRC7 (102414355): baculoviral IAP repeat-containing protein 7 [K16061]
* E2F1 (123464883): transcription factor E2F1 [K17454]
